Nutrient uptake > nitrogen assimilation > nitrate uptake system > transcriptional repressor (NIGT)
Medicago truncatula, MapMan bin assignment (PLAZA 5.0)

Identifier: 25.1.2.3
Parent bin: Nutrient uptake > nitrogen assimilation > nitrate uptake system

Genes assigned to this bin (2):
- Medtr5g054300
- Medtr1g093080
